# Multi-process regulation > calcium-dependent signalling > CBL-CIPK calcium sensor and kinase complex > CBL-dependent protein kinase (CIPK)

Organism: Brassica rapa
Source: MapMan bin assignment (PLAZA 5.0)

Genes assigned to this bin (48):
- BraA01t01019Z
- BraA06t23663Z
- BraA04t17543Z
- BraA02t04677Z
- BraA08t34474Z
- BraA10t43967Z
- BraA04t17842Z
- BraA10t44731Z
- BraA10t43638Z
- BraA01t00672Z
- BraA05t21450Z
- BraA03t13190Z
- BraA08t34413Z
- BraA05t20432Z
- BraA06t23664Z
- BraA05t20096Z
- BraA01t03338Z
- BraA08t33860Z
- BraA08t33383Z
- BraA10t43585Z
- BraA06t27496Z
- BraA01t02225Z
- BraA09t42232Z
- BraA05t20097Z
- BraA02t05625Z
- BraA10t44934Z
- BraA05t22060Z
- BraA10t43965Z
- BraA05t19723Z
- BraA07t28792Z
- BraA02t04678Z
- BraA02t04903Z
- BraA04t18125Z
- BraA03t11370Z
- BraA02t07965Z
- BraA10t44933Z
- BraA03t13174Z
- BraA03t10580Z
- BraA04t16954Z
- BraA02t05848Z
- BraA03t15088Z
- BraA06t27497Z
- BraA09t39149Z
- BraA08t32518Z
- BraA06t26512Z
- BraA01t02226Z
- BraA04t17626Z
- BraA10t42352Z

Identifier: 27.7.6.2
Parent bin: Multi-process regulation > calcium-dependent signalling > CBL-CIPK calcium sensor and kinase complex
